Dimethylallyl diphosphate biosynthesis in Oryza glumipatula

Class: Isoprenoid biosynthesis. Proteins placed by automatic annotation (unreviewed entries).

Other members. Genes: OGLUM05G17450 (A0A0D9ZZ67), OGLUM07G17440 (A0A0E0AL32)
